# Nucleotide excision repair - Pyxicephalus adspersus (African bullfrog)
KEGG pathway pads03420
Organism: Pyxicephalus adspersus (African bullfrog) (Eukaryotes > Animals > Amphibians > Anura)
The steps and any description are KEGG's general ones. This genome's genes are matched to them by orthology.
Only part of this genome's gene assignments is listed here.
Class: Genetic Information Processing > Replication and repair

[Genes]
CDK7 (140334166): cyclin-dependent kinase 7 [K02202; EC 2.7.11.22, 2.7.11.23]
POLE (140333537): DNA polymerase epsilon subunit 1 [K02324; EC 2.7.7.7]
POLE2 (140342075): DNA polymerase epsilon subunit 2 [K02325; EC 2.7.7.7]
POLE3 (140343679): DNA polymerase epsilon subunit 3 [K02326; EC 2.7.7.7]
POLD1 (140341437): DNA polymerase delta subunit 1 [K02327; EC 2.7.7.7]
POLD2 (140324799): DNA polymerase delta subunit 2 [K02328]
POLR2A (140322609): DNA-directed RNA polymerase II subunit RPB1 [K03006; EC 2.7.7.6]
140343678: DNA-directed RNA polymerase II subunit RPB1 [K03006; EC 2.7.7.6]
POLR2L (140337852): DNA-directed RNA polymerases I, II, and III subunit RPABC5 [K03007]
140340483: DNA-directed RNA polymerases I, II, and III subunit RPABC5 [K03007]
140334447: DNA-directed RNA polymerase II subunit RPB11 [K03008]
POLR2K (140330589): DNA-directed RNA polymerases I, II, and III subunit RPABC4 [K03009]
POLR2B (140326456): DNA-directed RNA polymerase II subunit RPB2 [K03010; EC 2.7.7.6]
POLR2C (140338494): DNA-directed RNA polymerase II subunit RPB3 [K03011]
POLR2D (140328332): DNA-directed RNA polymerase II subunit RPB4 [K03012]
POLR2E (140326323): DNA-directed RNA polymerases I, II, and III subunit RPABC1 [K03013]
POLR2F (140337493): DNA-directed RNA polymerases I, II, and III subunit RPABC2 [K03014]
POLR2G (140337794): DNA-directed RNA polymerase II subunit RPB7 [K03015]
POLR2H (140328632): DNA-directed RNA polymerases I, II, and III subunit RPABC3 [K03016]
GTF2H1 (140338154): transcription initiation factor TFIIH subunit 1 [K03141]
GTF2H2 (140334106): transcription initiation factor TFIIH subunit 2 [K03142]
GTF2H4 (140327298): transcription initiation factor TFIIH subunit 4 [K03144]
POLD3 (140323739): DNA polymerase delta subunit 3 [K03504]
POLD4 (140335297): DNA polymerase delta subunit 4 [K03505]
POLE4 (140326469): DNA polymerase epsilon subunit 4 [K03506; EC 2.7.7.7]
RBX1 (140336813): E3 ubiquitin-protein ligase RBX1 [K03868; EC 2.3.2.32]
PCNA (140324741): proliferating cell nuclear antigen [K04802]
140321196: cyclin H [K06634]
CCNH (140334078): cyclin H [K06634]
RPA1 (140342895): replication factor A1 [K07466]
DDB2 (140338012): DNA damage-binding protein 2 [K10140]
DDB1 (140337735): DNA damage-binding protein 1 [K10610]
RPA3 (140331695): replication factor A3 [K10740]
LIG1 (140340225): DNA ligase 1 [K10747; EC 6.5.1.1, 6.5.1.6, 6.5.1.7]
RFC1 (140327118): replication factor C subunit 1 [K10754]
RFC4 (140328511): replication factor C subunit 2/4 [K10755]
RFC2 (140333796): replication factor C subunit 2/4 [K10755]
RFC3 (140321885): replication factor C subunit 3/5 [K10756]
RFC5 (140333929): replication factor C subunit 3/5 [K10756]
XPC (140337016): xeroderma pigmentosum group C-complementing protein [K10838]
RAD23B (140325411): UV excision repair protein RAD23 [K10839]
ERCC6 (140339783): DNA excision repair protein ERCC-6 [K10841]
MNAT1 (140341846): CDK-activating kinase assembly factor MAT1 [K10842]
ERCC3 (140335379): DNA excision repair protein ERCC-3 [K10843; EC 5.6.2.4]
GTF2H5 (140329222): TFIIH basal transcription factor complex TTD-A subunit [K10845]
ERCC5 (140323794): DNA excision repair protein ERCC-5 [K10846]
XPA (140326130): DNA-repair protein complementing XP-A cells [K10847]
ERCC4 (140335988): DNA excision repair protein ERCC-4 [K10848; EC 3.1.-.-]
POLR2M (140324435): DNA-directed RNA polymerase II subunit GRINL1A [K21987]
UVSSA (140327255): UV-stimulated scaffold protein A [K23720]
